# Carbohydrate metabolism > nucleotide sugar biosynthesis > GDP-L-fucose biosynthesis > salvage biosynthesis > bifunctional L-fucokinase and GDP-L-fucose pyrophosphorylase

Organism: Saccharum spontaneum
Source: MapMan bin assignment (PLAZA 5.0)

Genes assigned to this bin (3):
- Sspon.01G0000860-1A
- Sspon.01G0000860-1T
- Sspon.01G0000860-3D

Identifier: 3.13.2.2.1
Parent bin: Carbohydrate metabolism > nucleotide sugar biosynthesis > GDP-L-fucose biosynthesis > salvage biosynthesis
